EMBL GEMs Helicobacter bizzozeronii CIII 1: Folate Metabolism
Organism: Helicobacter bizzozeronii CIII 1
8 reactions and 3 genes.
The model file names no subsystems; reactions are grouped by the subsystem or pathway that their identifiers have in BiGG, VMH, KEGG or MetaCyc, so a group may be only a fragment of its pathway.

reaction | equation | compartment | EC | gene rule | PMID
Dihydrofolate reductase | 7,8-Dihydrofolate + Nicotinamide adenine dinucleotide phosphate ⇌ Nicotinamide adenine dinucleotide phosphate - reduced + Folate | cytosol | - | - | -
Formate-tetrahydrofolate ligase | ATP + Formate + 5,6,7,8-Tetrahydrofolate → 10-Formyltetrahydrofolate + ADP + Phosphate | cytosol | 6.3.4.3 | C5684_RS04105 | -
Methenyltetrahydrofolate cyclohydrolase | H2O + 5,10-Methenyltetrahydrofolate ⇌ 10-Formyltetrahydrofolate + H+ | cytosol | 3.5.4.9 | C5684_RS04105 | -
Glycolaldehyde dehydrogenase | Glycolaldehyde + H2O + Nicotinamide adenine dinucleotide → Glycolate + 2 H+ + Nicotinamide adenine dinucleotide - reduced | cytosol | 1.2.1.21 | - | -
2-amino-4-hydroxy-6-hydroxymethyldihydropteridine diphosphokinase | ATP + 2 Amino 4 hydroxy 6 hydroxymethyl 7 8 dihydropteridine → AMP + H+ + 2 Amino 4 hydroxy 6 hydroxymethyl 7 8 dihydropteridine diphosphate | cytosol | - | WP_006017870.1 | -
Dihydropteroate synthase | 4-Aminobenzoate + 2 Amino 4 hydroxy 6 hydroxymethyl 7 8 dihydropteridine diphosphate → Dihydropteroate + Diphosphate | cytosol | 2.5.1.15 | WP_013890775.1 | -
Methylenetetrahydrofolate dehydrogenase (NADP) | 5,10-Methylenetetrahydrofolate + Nicotinamide adenine dinucleotide phosphate ⇌ 5,10-Methenyltetrahydrofolate + Nicotinamide adenine dinucleotide phosphate - reduced | cytosol | 1.5.1.5 | C5684_RS04105 | -
5 10 methylenetetrahydrofolatereductase  NADPH | 2 H+ + 5,10-Methylenetetrahydrofolate + Nicotinamide adenine dinucleotide phosphate - reduced → 5-Methyltetrahydrofolate + Nicotinamide adenine dinucleotide phosphate | cytosol | 1.5.1.20 | - | -

Genes: WP_013890775.1, C5684_RS04105, WP_006017870.1